Pathway: N-Glycan biosynthesis - Mugil cephalus (flathead mullet)
KEGG pathway mcep00510
Organism: Mugil cephalus (flathead mullet) (Eukaryotes > Animals > Fishes > other Teleostei)
Projected from a reference pathway through KEGG orthologs, so not all of it need apply to this organism.
Class: Metabolism > Glycan biosynthesis and metabolism

N-glycans or asparagine-linked glycans are major constituents of glycoproteins in eukaryotes. N-glycans are covalently attached to asparagine with the consensus sequence of Asn-X-Ser/Thr by an N-glycosidic bond, GlcNAc b1- Asn. Biosynthesis of N-glycans begins on the cytoplasmic face of the ER membrane with the transferase reaction of UDP-GlcNAc and the lipid-like precursor P-Dol (dolichol phosphate) to generate GlcNAc a1- PP-Dol. After sequential addition of monosaccharides by ALG glycosyltransferases, the N-glycan precursor is attached by the OST (oligosaccharyltransferase) complex to the polypeptide chain that is being synthesized and translocated through the ER membrane. The protein-bound N-glycan precursor is subsequently trimmed, extended, and modified in the ER and Golgi by a complex series of reactions catalyzed by membrane-bound glycosidases and glycosyltransferases. N-glycans thus synthesized are classified into three types: high-mannose type, complex type, and hybrid type. Defects in N-glycan biosynthesis lead to a variety of human diseases known as congenital disorders of glycosylation.

N-glycan precursor biosynthesis (module M00055, complete in this genome)
Step 1: Dolichyl phosphate => N-Acetyl-D-glucosaminyldiphosphodolichol. UDP-N-acetyl-alpha-D-glucosamine + Dolichyl phosphate <=> UMP + N-Acetyl-D-glucosaminyldiphosphodolichol (R05969, EC 2.7.8.15). Catalysed by UDP-N-acetylglucosamine--dolichyl-phosphate N-acetylglucosaminephosphotransferase: dpagt1 (125020912).
Step 2: N-Acetyl-D-glucosaminyldiphosphodolichol => N,N'-Chitobiosyldiphosphodolichol. UDP-N-acetyl-D-glucosamine + N-Acetyl-D-glucosaminyldiphosphodolichol <=> UDP + N,N'-Chitobiosyldiphosphodolichol (R05970, EC 2.4.1.141). Catalysed by beta-1,4-N-acetylglucosaminyltransferase: alg13 (125000321), zgc:92907 (125007934); beta-1,4-N-acetylglucosaminyltransferase: alg14 (124995719).
Step 3: N,N'-Chitobiosyldiphosphodolichol => (GlcNAc)2 (Man)1 (PP-Dol)1. GDP-D-mannose + N,N'-Chitobiosyldiphosphodolichol <=> GDP + G00003 (R05972, EC 2.4.1.142). Catalysed by beta-1,4-mannosyltransferase: alg1 (124997952).
Step 4: (GlcNAc)2 (Man)1 (PP-Dol)1 => (GlcNAc)2 (Man)2 (PP-Dol)1. GDP-D-mannose + G00003 <=> GDP + G00004 (R05973, EC 2.4.1.132). Catalysed by alpha-1,3/alpha-1,6-mannosyltransferase: alg2 (125017018).
Step 5: (GlcNAc)2 (Man)2 (PP-Dol)1 => (GlcNAc)2 (Man)3 (PP-Dol)1. GDP-D-mannose + G00004 <=> GDP + G00005 (R06238, EC 2.4.1.257). Catalysed by alpha-1,3/alpha-1,6-mannosyltransferase: alg2.
Step 6: (GlcNAc)2 (Man)3 (PP-Dol)1 => (GlcNAc)2 (Man)4 (PP-Dol)1. G00005 + GDP-D-mannose <=> G10526 + GDP (R06127, EC 2.4.1.131). Catalysed by alpha-1,2-mannosyltransferase: alg11 (125000607), 125017789.
Step 7: (GlcNAc)2 (Man)4 (PP-Dol)1 => (GlcNAc)2 (Man)5 (PP-Dol)1. G10526 + GDP-D-mannose <=> G00006 + GDP (R06128, EC 2.4.1.131). Catalysed by alpha-1,2-mannosyltransferase: alg11, 125017789.
Step 8: (GlcNAc)2 (Man)5 (PP-Dol)1 => (GlcNAc)2 (Man)6 (PP-Dol)1. Dolichyl phosphate D-mannose + G00006 <=> Dolichyl phosphate + G10595 (R06258, EC 2.4.1.258). Catalysed by alpha-1,3-mannosyltransferase: alg3 (125010756).
Step 9: (GlcNAc)2 (Man)6 (PP-Dol)1 => (GlcNAc)2 (Man)7 (PP-Dol)1. Dolichyl phosphate D-mannose + G10595 <=> Dolichyl phosphate + G10596 (R06259, EC 2.4.1.259). Catalysed by alpha-1,2-mannosyltransferase: alg9 (125021288).
Step 10: (GlcNAc)2 (Man)7 (PP-Dol)1 => (GlcNAc)2 (Man)8 (PP-Dol)1. Dolichyl phosphate D-mannose + G10596 <=> Dolichyl phosphate + G10597 (R06260, EC 2.4.1.260). Catalysed by alpha-1,6-mannosyltransferase: alg12 (125000187).
Step 11: (GlcNAc)2 (Man)8 (PP-Dol)1 => (GlcNAc)2 (Man)9 (PP-Dol)1. Dolichyl phosphate D-mannose + G10597 <=> Dolichyl phosphate + G00007 (R06261, EC 2.4.1.261). Catalysed by alpha-1,2-mannosyltransferase: alg9.
Step 12: From the substrate of step 1: Dolichyl phosphate => Dolichyl beta-D-glucosyl phosphate. UDP-glucose + Dolichyl phosphate <=> UDP + Dolichyl beta-D-glucosyl phosphate (R01005, EC 2.4.1.117). Catalysed by dolichyl-phosphate beta-glucosyltransferase: alg5 (125021826).
Step 13: Dolichyl beta-D-glucosyl phosphate + (GlcNAc)2 (Man)9 (PP-Dol)1 => (Glc)1 (GlcNAc)2 (Man)9 (PP-Dol)1. Dolichyl D-glucosyl phosphate + G00007 <=> Dolichyl phosphate + G10598 (R06262, EC 2.4.1.267). Catalysed by alpha-1,3-glucosyltransferase: alg6 (125008850).
Step 14: (Glc)1 (GlcNAc)2 (Man)9 (PP-Dol)1 => (Glc)2 (GlcNAc)2 (Man)9 (PP-Dol)1. Dolichyl D-glucosyl phosphate + G10598 <=> Dolichyl phosphate + G10599 (R06263, EC 2.4.1.265). Catalysed by alpha-1,3-glucosyltransferase: alg8 (125021483).
Step 15: (Glc)2 (GlcNAc)2 (Man)9 (PP-Dol)1 => (Glc)3 (GlcNAc)2 (Man)9 (PP-Dol)1. Dolichyl D-glucosyl phosphate + G10599 <=> Dolichyl phosphate + G00008 (R06264, EC 2.4.1.256). Catalysed by alpha-1,2-glucosyltransferase: alg10 (124999728).

N-glycan biosynthesis, complex type (module M00075, complete in this genome)
Step 1: (GlcNAc)3 (Man)5 (Asn)1 => (GlcNAc)3 (Man)3 (Asn)1. G00013 + 2 H2O <=> G00014 + 2 alpha-D-Mannose (R05984, EC 3.2.1.114). Catalysed by alpha-mannosidase II: man2a1 (124996980), man2a2 (125014490).
Step 2: (GlcNAc)3 (Man)3 (Asn)1 => (GlcNAc)4 (Man)3 (Asn)1. UDP-N-acetyl-D-glucosamine + G00014 <=> UDP + G00015 (R05985, EC 2.4.1.143). Catalysed by alpha-1,6-mannosyl-glycoprotein beta-1,2-N-acetylglucosaminyltransferase: si:ch73-91k6.2 (124998853), mgat2 (124999150).
Step 3: (GlcNAc)4 (Man)3 (Asn)1 => (GlcNAc)5 (Man)3 (Asn)1. UDP-N-acetyl-D-glucosamine + G00015 <=> UDP + G00019 (R05986, EC 2.4.1.144). Catalysed by beta-1,4-mannosyl-glycoprotein beta-1,4-N-acetylglucosaminyltransferase: mgat3b (125003841).
Step 4: From the product of step 2: (GlcNAc)4 (Man)3 (Asn)1 => (GlcNAc)5 (Man)3 (Asn)1. UDP-N-acetyl-D-glucosamine + G00015 <=> UDP + G00020 (R05987, EC 2.4.1.145). Catalysed by alpha-1,3-mannosylglycoprotein beta-1,4-N-acetylglucosaminyltransferase A/B: 125007926, mgat4b (125008499), mgat4a (125017386).
Step 5: (GlcNAc)5 (Man)3 (Asn)1 => (GlcNAc)6 (Man)3 (Asn)1. UDP-N-acetyl-D-glucosamine + G00020 <=> UDP + G00021 (R05991, EC 2.4.1.155). Catalysed by alpha-1,3(6)-mannosylglycoprotein beta-1,6-N-acetyl-glucosaminyltransferase: mgat5 (125000738), 125017276; mannosyl alpha-1,6-glycoprotein beta-1,6-N-acetyl-glucosaminyltransferase, isozyme B: mgat5b (124997295), 124999921.
Step 6: (GlcNAc)6 (Man)3 (Asn)1 => (GlcNAc)7 (Man)3 (Asn)1. UDP-N-acetyl-D-glucosamine + G00021 <=> UDP + G00022 (R05992, EC 2.4.1.201). Catalysed by alpha-1,3-mannosylglycoprotein beta-1,4-N-acetylglucosaminyltransferase C: zgc:101663 (125008130), 125014350, mgat4c (125015384).
Step 7: From the product of step 2: (GlcNAc)4 (Man)3 (Asn)1 => Core fucose. GDP-L-fucose + G00015 <=> GDP + Core fucose (R05988, EC 2.4.1.68). Catalysed by glycoprotein 6-alpha-L-fucosyltransferase: fut8b (124998937).
Step 8: Core fucose => (Gal)2 (GlcNAc)4 (LFuc)1 (Man)3 (Asn)1. 2 UDP-D-galactose + Core fucose <=> 2 UDP + G00017 (R05989, EC 2.4.1.38). Catalysed by beta-1,4-galactosyltransferase 1: 124995861, b4galt1l (125007953); beta-1,4-galactosyltransferase 2: b4galt2 (125010326); beta-1,4-galactosyltransferase 3: b4galt3 (125013399), si:dkey-199f5.8 (125016390).
Step 9: (Gal)2 (GlcNAc)4 (LFuc)1 (Man)3 (Asn)1 => DS 3. 2 CMP-N-acetylneuraminate + G00017 <=> 2 CMP + DS 3 (R05990, EC 2.4.3.1). Catalysed by beta-galactoside alpha-2,6-sialyltransferase (sialyltransferase 1): st6gal1 (125021239).

N-glycan precursor trimming (module M00073, complete in this genome)
Step 1: (Glc)3 (GlcNAc)2 (Man)9 (Asn)1 => (Glc)2 (GlcNAc)2 (Man)9 (Asn)1. H2O + G00009 <=> beta-D-Glucose + G00171 (R05979, EC 3.2.1.106). Catalysed by mannosyl-oligosaccharide glucosidase: mogs (125004379).
Step 2: (Glc)2 (GlcNAc)2 (Man)9 (Asn)1 => (Glc)1 (GlcNAc)2 (Man)9 (Asn)1. H2O + G00171 <=> D-Glucose + G00010 (R05980, EC 3.2.1.207). Catalysed by mannosyl-oligosaccharide alpha-1,3-glucosidase: ganabb (125008024).
Step 3: (Glc)1 (GlcNAc)2 (Man)9 (Asn)1 => (GlcNAc)2 (Man)9 (Asn)1. H2O + G00010 <=> D-Glucose + G00011 (R05981, EC 3.2.1.207). Catalysed by mannosyl-oligosaccharide alpha-1,3-glucosidase: ganabb.
Step 4: (GlcNAc)2 (Man)9 (Asn)1 => (GlcNAc)2 (Man)8 (Asn)1. H2O + G00011 <=> D-Mannose + G10694 (R06722, EC 3.2.1.209). Catalysed by endoplasmic reticulum Man9GlcNAc2 1,2-alpha-mannosidase: man1b1a (124997015), man1b1b (125012078).
Step 5: (GlcNAc)2 (Man)8 (Asn)1 => (GlcNAc)2 (Man)5 (Asn)1. G10694 + 3 H2O <=> G00012 + 3 D-Mannose (R12479, EC 3.2.1.113). Catalysed by mannosyl-oligosaccharide alpha-1,2-mannosidase: 125016770, man1a2 (125017489).

Further reactions
(Glc)3 (GlcNAc)2 (Man)9 (PP-Dol)1 + Protein asparagine => Dolichyl diphosphate + (Glc)3 (GlcNAc)2 (Man)9 (Asn)1. Protein asparagine + G00008 <=> Dolichyl diphosphate + G00009 (R05976, EC 2.4.99.18). Catalysed by dolichyl-diphosphooligosaccharide---protein glycosyltransferase: 125015849, 125020030, stt3a (125020800); dolichyl-diphosphooligosaccharide---protein glycosyltransferase subunit 1 (ribophorin I): rpn1 (125006771); dolichyl-diphosphooligosaccharide---protein glycosyltransferase subunit 2 (ribophorin II): rpn2 (125007274); dolichyl-diphosphooligosaccharide---protein glycosyltransferase subunit DAD1/OST2: dad1 (125011137); dolichyl-diphosphooligosaccharide---protein glycosyltransferase subunit DDOST/WBP1: ddost (124995573); dolichyl-diphosphooligosaccharide---protein glycosyltransferase subunit MAGT1/TUSC3: tusc3 (125004789), 125008214; oligosaccharyltransferase complex subunit OSTC: ostc (125005165); dolichyl-diphosphooligosaccharide--protein glycosyltransferase subunit KCP2: krtcap2 (125016376).
Dolichol => Dolichyl phosphate. CTP + Dolichol <=> CDP + Dolichyl phosphate (R01018, EC 2.7.1.108). Catalysed by dolichol kinase: dolk (124996378).
GDP-mannose + Dolichyl phosphate => Dolichyl phosphate D-mannose. GDP-mannose + Dolichyl phosphate <=> GDP + Dolichyl phosphate D-mannose (R01009, EC 2.4.1.83). Catalysed by dolichol-phosphate mannosyltransferase: dpm1 (125019033); dolichol phosphate-mannose biosynthesis regulatory protein: dpm2 (124997032); dolichol-phosphate mannosyltransferase subunit 3: dpm3 (125019966).
(GlcNAc)2 (Man)5 (Asn)1 => (GlcNAc)3 (Man)5 (Asn)1. UDP-N-acetyl-D-glucosamine + G00012 <=> UDP + G00013 (R05983, EC 2.4.1.101). Catalysed by alpha-1,3-mannosyl-glycoprotein beta-1,2-N-acetylglucosaminyltransferase: mgat1a (125017004), mgat1b (125020384).
Dolichyl diphosphate => Dolichyl phosphate. Dolichyl diphosphate + H2O <=> Dolichyl phosphate + Orthophosphate (R01004, EC 3.6.1.43). Catalysed by dolichyldiphosphatase: dolpp1 (124996187).
Polyprenol => Dolichol. Dolichol + NADP+ <=> Polyprenol + NADPH + H+ (R12299, EC 1.3.1.94). Catalysed by 3-oxo-5-alpha-steroid 4-dehydrogenase 3 / polyprenol reductase: srd5a3 (125009420).
Polyprenol => ditrans,polycis-Polyprenal. Polyprenol + NAD+ <=> ditrans,polycis-Polyprenal + NADH + H+ (R13402, EC 1.1.1.441). Catalysed by polyprenol dehydrogenase [NAD(P)H]: 125017832.
ditrans,polycis-Polyprenal => Dolichal. Dolichal + NADP+ <=> ditrans,polycis-Polyprenal + NADPH + H+ (R13444, EC 1.3.1.94). Catalysed by 3-oxo-5-alpha-steroid 4-dehydrogenase 3 / polyprenol reductase: srd5a3.
Dolichal => Dolichol. Dolichol + NADP+ <=> Dolichal + NADPH + H+ (R13403, EC 1.1.1.441). Catalysed by polyprenol dehydrogenase [NAD(P)H]: 125017832.

Interactions and regulation (reference wiring, genes placed by orthology)
Key: -> activation, -| inhibition, => induced expression, =| repressed expression, --- binding, -+- dissociation, ..> indirect effect, -/- lost interaction, ... state change.
man1b1a/man1b1b is linked to man1a2/125016770 [MAN1A_C] (relation type not given)
man1a2/125016770 [MAN1A_C] is linked to mgat1a/mgat1b (relation type not given)

Other genes on the map
st6gal2a (125017504): beta-galactoside alpha-2,6-sialyltransferase 2 [K00779; EC 2.4.3.1]

Compounds on the reference map, across all species
GDP-mannose; Dolichyl phosphate; Dolichol; Dolichyl diphosphate; Dolichyl beta-D-glucosyl phosphate; Protein asparagine; Dolichyl phosphate D-mannose; Polyprenol; ditrans,polycis-Polyprenal; Dolichal; N-Acetyl-D-glucosaminyldiphosphodolichol; N,N'-Chitobiosyldiphosphodolichol; (GlcNAc)2 (Man)1 (PP-Dol)1; (GlcNAc)2 (Man)2 (PP-Dol)1; (GlcNAc)2 (Man)3 (PP-Dol)1; (GlcNAc)2 (Man)5 (PP-Dol)1; (GlcNAc)2 (Man)9 (PP-Dol)1; (Glc)3 (GlcNAc)2 (Man)9 (PP-Dol)1; (Glc)3 (GlcNAc)2 (Man)9 (Asn)1; (Glc)1 (GlcNAc)2 (Man)9 (Asn)1; (GlcNAc)2 (Man)9 (Asn)1; (GlcNAc)2 (Man)5 (Asn)1; (GlcNAc)3 (Man)5 (Asn)1; (GlcNAc)3 (Man)3 (Asn)1; (GlcNAc)4 (Man)3 (Asn)1; Core fucose; (Gal)2 (GlcNAc)4 (LFuc)1 (Man)3 (Asn)1; DS 3; (GlcNAc)5 (Man)3 (Asn)1; (GlcNAc)5 (Man)3 (Asn)1; (GlcNAc)6 (Man)3 (Asn)1; (GlcNAc)7 (Man)3 (Asn)1; (Glc)2 (GlcNAc)2 (Man)9 (Asn)1; (GlcNAc)2 (Man)4 (PP-Dol)1; (GlcNAc)2 (Man)6 (PP-Dol)1; (GlcNAc)2 (Man)7 (PP-Dol)1; (GlcNAc)2 (Man)8 (PP-Dol)1; (Glc)1 (GlcNAc)2 (Man)9 (PP-Dol)1; (Glc)2 (GlcNAc)2 (Man)9 (PP-Dol)1; (GlcNAc)2 (Man)8 (Asn)1

Modules complete in this genome
N-glycan precursor biosynthesis (M00055)
N-glycosylation by oligosaccharyltransferase (M00072)
N-glycan precursor trimming (M00073)
N-glycan biosynthesis, complex type (M00075)

Related pathways
Fructose and mannose metabolism; Other glycan degradation; Various types of N-glycan biosynthesis; Mannose type O-glycan biosynthesis; Amino sugar and nucleotide sugar metabolism; Glycosaminoglycan biosynthesis - keratan sulfate; Glycosylphosphatidylinositol (GPI)-anchor biosynthesis; Terpenoid backbone biosynthesis
